Glycogen biosynthesis in Aeoliella mucimassa

Class: Glycan biosynthesis. Proteins placed by automatic annotation (unreviewed entries).

Member: glucose-1-phosphate adenylyltransferase (EC 2.7.7.27). Genes: glgC_2 (Pan181_54000, A0A518AWQ0)
  alpha-D-glucose 1-phosphate + ATP + H(+) = ADP-alpha-D-glucose + diphosphate [RHEA:12120]
Member: starch synthase (EC 2.4.1.21). Genes: glgA (Pan181_05100, A0A518AHY1)
  [(1->4)-alpha-D-glucosyl](n) + ADP-alpha-D-glucose = [(1->4)-alpha-D-glucosyl](n+1) + ADP + H(+) [RHEA:18189]
Other members. Genes: glgC_1 (Pan181_40470, A0A518ASX5), glgB_2 (Pan181_41860, A0A518ATC6)
